Glycerophospholipid metabolism - Cellulomonas xiejunii
KEGG pathway cxie00564
Organism: Cellulomonas xiejunii (Prokaryotes > Bacteria > Actinomycetota > Cellulomonas)
Genes are placed on KEGG's reference pathway by orthology. The organism may not use every step.
Class: Metabolism > Lipid metabolism

[Reactions]
* Phosphatidate => CDP-diacylglycerol. CTP + Phosphatidate <=> Diphosphate + CDP-diacylglycerol (R01799, EC 2.7.7.41). Catalysed by phosphatidate cytidylyltransferase: NP048_07395, NP048_16415.
* 1,2-Diacyl-sn-glycerol => Phosphatidate. ATP + 1,2-Diacyl-sn-glycerol <=> ADP + Phosphatidate (R02240, EC 2.7.1.107). Catalysed by diacylglycerol kinase (ATP): NP048_09475.
* sn-Glycero-3-phosphocholine => sn-Glycerol 3-phosphate + Choline. sn-Glycero-3-phosphocholine + H2O <=> Choline + sn-Glycerol 3-phosphate (R01030, EC 3.1.4.46). Catalysed by glycerophosphoryl diester phosphodiesterase: NP048_12290, NP048_18200.
* sn-Glycerol 3-phosphate <=> Glycerone phosphate. sn-Glycerol 3-phosphate + NAD+ <=> Glycerone phosphate + NADH + H+ (R00842, EC 1.1.1.94). Catalysed by glycerol-3-phosphate dehydrogenase (NAD(P)+): NP048_11655.
* 1-Acyl-sn-glycerol 3-phosphate => Phosphatidate. Phosphatidate + CoA <=> 1-Acyl-sn-glycerol 3-phosphate + Acyl-CoA (R02241, EC 2.3.1.51). Catalysed by 1-acyl-sn-glycerol-3-phosphate acyltransferase: NP048_09775, NP048_10490.
* sn-Glycerol 3-phosphate <=> Glycerone phosphate. sn-Glycerol 3-phosphate + NADP+ <=> Glycerone phosphate + NADPH + H+ (R00844, EC 1.1.1.94). Catalysed by glycerol-3-phosphate dehydrogenase (NAD(P)+): NP048_11655.
* sn-Glycerol 3-phosphate <=> Glycerone phosphate. sn-Glycerol 3-phosphate + FAD <=> Glycerone phosphate + FADH2 (R00848, EC 1.1.5.3). Catalysed by glycerol-3-phosphate dehydrogenase: NP048_03155.
* sn-Glycerol 3-phosphate => CDP-glycerol. CTP + sn-Glycerol 3-phosphate <=> Diphosphate + CDP-glycerol (R00856, EC 2.7.7.39). Catalysed by glycerol-3-phosphate cytidylyltransferase: NP048_04560.
* sn-Glycero-3-phosphoethanolamine => Ethanolamine + sn-Glycerol 3-phosphate. sn-Glycero-3-phosphoethanolamine + H2O <=> Ethanolamine + sn-Glycerol 3-phosphate (R01470, EC 3.1.4.46). Catalysed by glycerophosphoryl diester phosphodiesterase: NP048_12290, NP048_18200.
* CDP-diacylglycerol => Phosphatidylglycerophosphate. CDP-diacylglycerol + sn-Glycerol 3-phosphate <=> CMP + Phosphatidylglycerophosphate (R01801, EC 2.7.8.5). Catalysed by CDP-diacylglycerol---glycerol-3-phosphate 3-phosphatidyltransferase: pgsA (NP048_07640).
* CDP-diacylglycerol + Phosphatidylglycerol => Cardiolipin. Phosphatidylglycerol + CDP-diacylglycerol <=> Cardiolipin + CMP (R02030, EC 2.7.8.41). Catalysed by cardiolipin synthase (CMP-forming): NP048_09590.
